Organism: Mycolicibacterium doricum. Proteins placed by automatic annotation (unreviewed entries).

Sub-pathway: succinyl-CoA from propanoyl-CoA
Step 3 of 3: methylmalonyl-CoA mutase (EC 5.4.99.2). Genes: AWC01_02215 (A0A1X1TK72)
  (R)-methylmalonyl-CoA = succinyl-CoA [RHEA:22888]

Pathway: propanoyl-CoA degradation (metabolic intermediate metabolism) in Mycolicibacterium doricum.
